Arachidonic acid metabolism - Janthinobacterium aestuarii
KEGG pathway jae00590
Organism: Janthinobacterium aestuarii (Prokaryotes > Bacteria > Betaproteobacteria > Janthinobacterium)
The steps and any description are KEGG's general ones. This genome's genes are matched to them by orthology.
Only part of this genome's gene assignments is listed here.
Class: Metabolism > Lipid metabolism

Reactions:
* Leukotriene A4 => Leukotriene B4. Leukotriene A4 + H2O <=> Leukotriene B4 (R03057, EC 3.3.2.6). Catalysed by leukotriene-A4 hydrolase: OPV09_03305.
